Protein processing in endoplasmic reticulum - Dietzia cinnamea
KEGG pathway dcd04141
Organism: Dietzia cinnamea (Prokaryotes > Bacteria > Actinomycetota > Dietzia)
Genes are placed on KEGG's reference pathway by orthology. The organism may not use every step.
Only part of this genome's gene assignments is listed here.
Class: Genetic Information Processing > Folding, sorting and degradation

Genes:
  htpG (VYL96_15175): molecular chaperone HtpG [K04079]
